L-lysine biosynthesis II in Globisporangium ultimum
Subsystem of 16bestgem Pythium ultimum, a genome-scale metabolic model of Globisporangium ultimum. It holds 4 reactions and 13 genes.

1. L-Aspartate-4-semialdehyde:NADP+ oxidoreductase (phosphorylating) (ASPARTATE-SEMIALDEHYDE-DEHYDROGENASE-RXN)
   NADP+ + L-aspartate 4-semialdehyde + phosphate <-> L-aspartyl-4-phosphate + NADPH + H+  (cytosol)
   Genes: PYU1_T008405

2. ATP:L-aspartate 4-phosphotransferase (ASPARTATEKIN-RXN)
   L-aspartate + ATP -> L-aspartyl-4-phosphate + ADP  (cytosol)
   Genes: (PYU1_T004168) or (PYU1_T014089) or (PYU1_T014291) or (PYU1_T006084) or (PYU1_T000698) or (PYU1_T003089)

3. meso-2,6-Diaminoheptanedioate carboxy-lyase (DIAMINOPIMDECARB-RXN)
   meso-diaminopimelate + H+ -> L-lysine + CO2  (cytosol)
   Genes: (PYU1_T000404) or (PYU1_T005470)

4. L-Aspartate-4-semialdehyde hydro-lyase (adding pyruvate and (DIHYDRODIPICSYN-RXN)
   pyruvate + L-aspartate 4-semialdehyde -> (2S,4S)-4-hydroxy-2,3,4,5-tetrahydrodipicolinate + H2O + H+  (cytosol)
   Genes: PYU1_T013020 and PYU1_T013026 and PYU1_T005513 and PYU1_T013015